A KEGG organism pathway
Organism: Paraclostridium sordellii (Prokaryotes > Bacteria > Clostridia > Paraclostridium)
Derived from the reference map by orthology, which does not show that the pathway is active here.
Only part of this genome's gene assignments is listed here.

Reactions:
* D-Glucose 1-phosphate => UDP-glucose. UTP + D-Glucose 1-phosphate <=> Diphosphate + UDP-glucose (R00289, EC 2.7.7.9). Catalysed by UTP--glucose-1-phosphate uridylyltransferase: RSJ16_13635, RSJ16_15330.
* L-Xylulose <=> L-Xylulose 1-phosphate. ATP + L-Xylulose <=> ADP + L-Xylulose 1-phosphate (R01902, EC 2.7.1.5). Catalysed by rhamnulokinase: RSJ16_09030.
* D-Ribulose 5-phosphate <=> D-Xylulose 5-phosphate (R01529, EC 5.1.3.1). Catalysed by ribulose-phosphate 3-epimerase: RSJ16_14715.
* D-Arabinose <=> D-Ribulose (R01577, EC 5.3.1.3). Catalysed by L-fucose/D-arabinose isomerase: RSJ16_09025.
* D-Ribulose 1-phosphate <=> Glycerone phosphate + Glycolaldehyde (R12696, EC 4.1.2.17). Catalysed by L-fuculose-phosphate aldolase: RSJ16_09040.

Name of this pathway: Pentose and glucuronate interconversions - Paraclostridium sordellii
KEGG pathway psor00040
Class: Metabolism > Carbohydrate metabolism
